Myo-inositol degradation into D-glucuronate in Trichoderma arundinaceum

Class: Polyol metabolism. Proteins placed by automatic annotation (unreviewed entries).

Sub-pathway: D-glucuronate from myo-inositol
Step 1 of 1: inositol oxygenase (EC 1.13.99.1). Genes: TARUN_8032 (A0A395NEL7)
  myo-inositol + O2 = D-glucuronate + H2O + H(+) [RHEA:23696]
